# Peroxisome - Cedecea lapagei
KEGG pathway clap04146
Organism: Cedecea lapagei (Prokaryotes > Bacteria > Enterobacteria > Cedecea)
Derived from the reference map by orthology, which does not show that the pathway is active here.
Class: Cellular Processes > Transport and catabolism

[Genes]
  nudC (NCTC11466_04342): NADH pyrophosphatase [K03426; EC 3.6.1.22]
  icd (NCTC11466_02748): Isocitrate dehydrogenase [NADP] [K00031; EC 1.1.1.42]
  katA_1 (NCTC11466_01330): Catalase [K03781; EC 1.11.1.6]
  sodC1 (NCTC11466_00481): Superoxide dismutase [Cu-Zn] 1 precursor [K04565; EC 1.15.1.1]
  sodB_1 (NCTC11466_02591): Superoxide dismutase [Fe] [K04564; EC 1.15.1.1]
  sodA (NCTC11466_04647): Superoxide dismutase [Mn] [K04564; EC 1.15.1.1]
